Vesicle trafficking > post-Golgi trafficking > clathrin coated vesicle (CCV) machinery > AP-2 cargo adaptor complex > medium subunit mu (AP2M)
Brassica napus, MapMan bin assignment (PLAZA 5.0)

Identifier: 22.3.1.3.3
Parent bin: Vesicle trafficking > post-Golgi trafficking > clathrin coated vesicle (CCV) machinery > AP-2 cargo adaptor complex

Genes assigned to this bin (5):
A09p22420, C07p29890, C09p28750, A06p45790, C02p47670
